MapMan bin: Protein biosynthesis > ribosome biogenesis > large ribosomal subunit (LSU) > LSU proteome > component RPL23
Species: Vaccinium macrocarpon
Database: MapMan bin assignment (PLAZA 5.0)
Identifier: 17.1.2.1.23
Parent bin: Protein biosynthesis > ribosome biogenesis > large ribosomal subunit (LSU) > LSU proteome

Genes assigned to this bin (3):
- vmacro14802
- vmacro02705
- vmacro15474
